A KEGG organism pathway
Organism: Carex rostrata (bottle sedge) (Eukaryotes > Plants > Monocots > Sedge family)
Derived from the reference map by orthology, which does not show that the pathway is active here.
Only part of this genome's gene assignments is listed here.

[Reactions]
UDP-glucuronate <=> UDP-D-galacturonate (R01385, EC 5.1.3.6). Catalysed by UDP-glucuronate 4-epimerase: GAE1 (144553484).
GDP-mannose <=> GDP-L-galactose (R00889, EC 5.1.3.18). Catalysed by GDP-D-mannose 3', 5'-epimerase: GME (144559551).
beta-L-Galactose 1-phosphate => L-Galactose. beta-L-Galactose 1-phosphate + H2O <=> L-Galactose + Orthophosphate (R07674, EC 3.1.3.93). Catalysed by inositol-phosphate phosphatase / L-galactose 1-phosphate phosphatase: VTC4 (144572510).
D-Glucuronolactone <=> D-Glucarate. D-Glucuronolactone + NAD+ + 2 H2O <=> D-Glucarate + NADH + H+ (R02957, EC 1.2.1.3). Catalysed by aldehyde dehydrogenase (NAD+): 144555645; aldehyde dehydrogenase family 7 member A1: ALDH7B4 (144574200).
2,5-Dioxopentanoate <=> 2-Oxoglutarate. 2,5-Dioxopentanoate + NADP+ + H2O <=> 2-Oxoglutarate + NADPH + H+ (R00264, EC 1.2.1.3). Catalysed by aldehyde dehydrogenase (NAD+): 144555645.
Dehydroascorbate <=> Ascorbate. Dehydroascorbate + 2 Glutathione <=> Glutathione disulfide + Ascorbate (R01108, EC 1.8.5.1). Catalysed by glutathione dehydrogenase/transferase: DHAR3 (144568558), 144574704.
Monodehydroascorbate => Ascorbate. NAD+ + 2 Ascorbate <=> NADH + 2 Monodehydroascorbate + H+ (R00095, EC 1.6.5.4). Catalysed by monodehydroascorbate reductase (NADH): 144547944.
Ascorbate => Monodehydroascorbate. 2 Ascorbate + Hydrogen peroxide <=> 2 Monodehydroascorbate + 2 H2O (R09540, EC 1.11.1.11). Catalysed by L-ascorbate peroxidase: 144552937, APX1 (144555314), TAPX (144566233), APX3 (144567014), APX6 (144568557).
GDP-mannose <=> GDP-L-gulose (R07672, EC 5.1.3.18). Catalysed by GDP-D-mannose 3', 5'-epimerase: GME.
GDP-L-gulose <=> GDP-L-galactose (R07673, EC 5.1.3.-). Catalysed by GDP-D-mannose 3', 5'-epimerase: GME.

This pathway is Ascorbate and aldarate metabolism - Carex rostrata (bottle sedge).
KEGG pathway crot00053
Class: Metabolism > Carbohydrate metabolism

[Modules complete in this genome]
UDP-GlcA/GalA biosynthesis, UDP-Glc => UDP-GlcA => UDP-GalA (M00999)
